# Krt85
Organism: Mus musculus (translated from human by orthology)
Evidence: text mining, prediction, high-throughput screens or automatic expansion of pathway diagrams; not curated as such by hand
Identifier: Q9Z2T6
Protein name: Keratin, type II cuticular Hb5

Text-mined or predicted regulation:
Foxa1 (Hepatocyte nuclear factor 3-alpha) regulates transcription of Krt85 [PAZAR, DoRothEA confidence D; PMID 21572391]
Transcription factors without a cited paper, each regulates transcription of Krt85: Ctcf, Egr1, Esr1, Ets1, Gata3, Hnf4a, Mitf, Tfap2c [PAZAR, DoRothEA confidence D]